A KEGG organism pathway
Organism: Drepanopeziza brunnea (Eukaryotes > Fungi > Ascomycetes > Leotiomycetes)
Projected from a reference pathway through KEGG orthologs, so not all of it need apply to this organism.

## Reaction sequence 1
Step 1: Acetyl-CoA + Oxaloacetate <=> Citrate. Citrate + CoA <=> Acetyl-CoA + H2O + Oxaloacetate (R00351, EC 2.3.3.1). Catalysed by citrate synthase: MBM_05564.
Step 2: Citrate <=> cis-Aconitate. Citrate <=> cis-Aconitate + H2O (R01325, EC 4.2.1.3). Catalysed by aconitate hydratase: MBM_07430.
Step 3: cis-Aconitate <=> Isocitrate. Isocitrate <=> cis-Aconitate + H2O (R01900, EC 4.2.1.3). Catalysed by aconitate hydratase: MBM_07430.
Step 4: Isocitrate => Glyoxylate. Isocitrate <=> Succinate + Glyoxylate (R00479, EC 4.1.3.1). Catalysed by isocitrate/methylisocitrate lyase: MBM_07963, MBM_07271.
Step 5: Acetyl-CoA + Glyoxylate <=> (S)-Malate. (S)-Malate + CoA <=> Acetyl-CoA + H2O + Glyoxylate (R00472, EC 2.3.3.9). Catalysed by malate synthase: MBM_07331.
Step 6: (S)-Malate <=> Oxaloacetate. (S)-Malate + NAD+ <=> Oxaloacetate + NADH + H+ (R00342, EC 1.1.1.37). Catalysed by malate dehydrogenase: MBM_01251, MBM_08185.

## Reaction sequence 2 (genes listed for only part of it)
Step 1: D-Ribulose 1,5-bisphosphate => 2-Phosphoglycolate + 3-Phospho-D-glycerate. Reaction R03140. No gene is listed for this step.
Step 2: 2-Phosphoglycolate => Glycolate. Reaction R01334. No gene is listed for this step.
Step 3: Glycolate + Oxygen <=> Glyoxylate + Hydrogen peroxide. Reaction R00475. No gene is listed for this step.
Step 4: Hydrogen peroxide => Oxygen. 2 Hydrogen peroxide <=> Oxygen + 2 H2O (R00009, EC 1.11.1.6). Catalysed by catalase: MBM_01927, MBM_04116.
Step 5: From the product of step 3: Glyoxylate + L-Glutamate => 2-Oxoglutarate + Glycine. Glycine + 2-Oxoglutarate <=> Glyoxylate + L-Glutamate (R00372, EC 2.6.1.44). Catalysed by alanine-glyoxylate transaminase / serine-glyoxylate transaminase / serine-pyruvate transaminase: MBM_00466.
* Alternative to step 5: Glyoxylate => Glycine. L-Alanine + Glyoxylate <=> Pyruvate + Glycine (R00369, EC 2.6.1.44). Catalysed by alanine-glyoxylate transaminase / serine-glyoxylate transaminase / serine-pyruvate transaminase: MBM_00466.
Step 6: Glycine => L-Serine. 5,10-Methylenetetrahydrofolate + Glycine + H2O <=> Tetrahydrofolate + L-Serine (R00945, EC 2.1.2.1). Catalysed by glycine hydroxymethyltransferase: MBM_06806, MBM_08091.
Step 7: L-Serine + Glyoxylate <=> Hydroxypyruvate + Glycine (R00588, EC 2.6.1.45). Catalysed by alanine-glyoxylate transaminase / serine-glyoxylate transaminase / serine-pyruvate transaminase: MBM_00466.
Step 8: Hydroxypyruvate => D-Glycerate. D-Glycerate + NAD+ <=> Hydroxypyruvate + NADH + H+ (R01388, EC 1.1.1.26). Catalysed by glyoxylate reductase: MBM_05783, MBM_04970.
Step 9: D-Glycerate => 3-Phospho-D-glycerate. ATP + D-Glycerate <=> ADP + 3-Phospho-D-glycerate (R01514, EC 2.7.1.31). Catalysed by D-glycerate 3-kinase: MBM_01705.
Step 10: From the product of step 7: Glycine => Ammonia. Glycine + Tetrahydrofolate + NAD+ <=> 5,10-Methylenetetrahydrofolate + Ammonia + CO2 + NADH + H+ (R01221, EC 1.4.1.27). Catalysed by glycine cleavage system P protein (glycine dehydrogenase): MBM_07599; dihydrolipoyl dehydrogenase: MBM_06865; glycine cleavage system T protein (aminomethyltransferase): MBM_05959; glycine cleavage system H protein: MBM_01826.

## Further reactions
* Acetyl-CoA => Acetoacetyl-CoA. 2 Acetyl-CoA <=> CoA + Acetoacetyl-CoA (R00238, EC 2.3.1.9). Catalysed by acetyl-CoA C-acetyltransferase: MBM_01634, MBM_03426.
* Formate <=> CO2. Formate + NAD+ <=> H+ + CO2 + NADH (R00519, EC 1.17.1.9). Catalysed by formate dehydrogenase: MBM_05348.
* Oxalate => Oxalyl-CoA. ATP + Oxalate + CoA <=> AMP + Diphosphate + Oxalyl-CoA (R01558, EC 6.2.1.8). Catalysed by oxalate---CoA ligase: MBM_08051.
* Glycolate <=> Glyoxylate. Glycolate + NAD+ <=> Glyoxylate + NADH + H+ (R00717, EC 1.1.1.26). Catalysed by glyoxylate reductase: MBM_05783, MBM_04970.
* L-Glutamate => L-Glutamine. ATP + L-Glutamate + Ammonia <=> ADP + Orthophosphate + L-Glutamine (R00253, EC 6.3.1.2). Catalysed by glutamine synthetase: MBM_07293, MBM_04649.
* Acetate => Acetyl-CoA. ATP + Acetate + CoA <=> AMP + Diphosphate + Acetyl-CoA (R00235, EC 6.2.1.1). Catalysed by acetyl-CoA synthetase: MBM_09024.
* 4-Hydroxy-2-oxoglutarate <=> Pyruvate + Glyoxylate (R00470, EC 4.1.3.16). Catalysed by 4-hydroxy-2-oxoglutarate aldolase: MBM_05778.
* N-Formylderivatives => Formate. Formamide + H2O <=> Formate + Ammonia (R00524, EC 3.5.1.49). Catalysed by formamidase: MBM_07441.
* N-Formylderivatives => Formate. 10-Formyltetrahydrofolate + H2O <=> Formate + Tetrahydrofolate (R00944, EC 3.5.1.10). Catalysed by formyltetrahydrofolate deformylase: MBM_07523.

## Compounds on the reference map, across all species
Oxygen; CO2; Ammonia; Pyruvate; Acetyl-CoA; L-Glutamate; 2-Oxoglutarate; Hydrogen peroxide; Acetate; Oxaloacetate; Glycine; Succinate; Glyoxylate; Formate; L-Glutamine; L-Serine; Succinyl-CoA; Propanoyl-CoA; Glycerone phosphate; Butanoyl-CoA; (S)-Malate; Citrate; Glycolate; Hydroxypyruvate; 3-Phospho-D-glycerate; Oxalate; D-Glycerate; Glycolaldehyde; Isocitrate; Oxalyl-CoA; Acetoacetyl-CoA; cis-Aconitate; meso-Tartaric acid; 2-Phospho-D-glycerate; (S)-Methylmalonyl-CoA; Formyl-CoA; Crotonoyl-CoA; Pentanoyl-CoA; (R,R)-Tartaric acid; Dihydroxyfumarate; 2-Phosphoglycolate; 4-Hydroxy-2-oxoglutarate; 2-Hydroxy-3-oxopropanoate; D-Ribulose 1,5-bisphosphate; (R)-Methylmalonyl-CoA; Ethylene glycol; Mesaconate; 3-Ethylmalate; 3-Oxalomalate; 3-Propylmalate; Formyl phosphate; 2-Hydroxy-3-oxoadipate; 2-Hydroxy-3-oxosuccinate; trans-2,3-Epoxysuccinate; (R)-3-Hydroxybutanoyl-CoA; L-threo-3-Methylaspartate; L-Malyl-CoA; L-erythro-3-Methylmalyl-CoA; 2-Methylfumaryl-CoA; N-Formylderivatives; (2S)-Ethylmalonyl-CoA; (2S)-Methylsuccinyl-CoA; (2R)-Ethylmalonyl-CoA; D-Ribulose 1-phosphate

Name of this pathway: Glyoxylate and dicarboxylate metabolism - Drepanopeziza brunnea
KEGG pathway mbe00630
Class: Metabolism > Carbohydrate metabolism

## Modules complete in this genome
* Glyoxylate cycle (M00012)
* Glycine cleavage system (M00621)

## Related pathways
* Glycolysis / Gluconeogenesis; Citrate cycle (TCA cycle); Pentose phosphate pathway; Ascorbate and aldarate metabolism; Fatty acid degradation; Purine metabolism; Alanine, aspartate and glutamate metabolism; Glycine, serine and threonine metabolism; Pyruvate metabolism; Carbon fixation by Calvin cycle; Vitamin B6 metabolism; Nitrogen metabolism
